Tricarboxylic acid cycle in Aliikangiella coralliicola

Class: Carbohydrate metabolism. Proteins placed by automatic annotation (unreviewed entries).

Sub-pathway: isocitrate from oxaloacetate
Step 1 of 2: citrate synthase (unknown stereospecificity) (EC 2.3.3.16); citrate (Si)-synthase (EC 2.3.3.1). Genes: gltA (FLL46_22650, A0A545U4N8)
  oxaloacetate + acetyl-CoA + H2O = citrate + CoA + H(+) [RHEA:16845]
Step 1 of 2: citrate synthase (unknown stereospecificity) (EC 2.3.3.16); citrate (Si)-synthase (EC 2.3.3.1); 2-methylcitrate synthase (EC 2.3.3.5). Genes: prpC (FLL46_22885, A0A545U4R9)
  oxaloacetate + acetyl-CoA + H2O = citrate + CoA + H(+) [RHEA:16845]
  propanoyl-CoA + oxaloacetate + H2O = (2S,3S)-2-methylcitrate + CoA + H(+) [RHEA:23780]
Step 2 of 2: aconitate hydratase (EC 4.2.1.3); 2-methylisocitrate dehydratase (EC 4.2.1.99). Genes: acnB (FLL46_12860, A0A545UCY8)
  citrate = D-threo-isocitrate [RHEA:10336]
  (2S,3R)-3-hydroxybutane-1,2,3-tricarboxylate = 2-methyl-cis-aconitate + H2O [RHEA:17941]

Sub-pathway: succinate from succinyl-CoA (ligase route)
Step 1 of 1: succinate--CoA ligase (ADP-forming) (EC 6.2.1.5); succinate--CoA ligase (GDP-forming) (EC 6.2.1.4). Genes: sucC (FLL46_22625, A0A545U4L2), sucD (FLL46_22620, A0A545U4M8)
  succinate + ATP + CoA = succinyl-CoA + ADP + phosphate [RHEA:17661]
  GTP + succinate + CoA = succinyl-CoA + GDP + phosphate [RHEA:22120]

Sub-pathway: fumarate from succinate (eukaryal route)
Step 1 of 1: succinate dehydrogenase (EC 1.3.5.1). Genes: sdhA (FLL46_22635, A0A545U4M3)
  a quinone + succinate = fumarate + a quinol [RHEA:40523]

Sub-pathway: (S)-malate from fumarate
Step 1 of 1: fumarate hydratase (EC 4.2.1.2). Genes: fumC (FLL46_15120, A0A545UCE2)
  (S)-malate = fumarate + H2O [RHEA:12460]

Not placed at a step:
Other members. Genes: sdhD (FLL46_22640, A0A545U4L3)
